Threonine and Lysine Metabolism in Lutimaribacter saemankumensis DSM 28010
Subsystem of EMBL GEMs Lutimaribacter saemankumensis DSM 28010, a genome-scale metabolic model of Lutimaribacter saemankumensis DSM 28010. It holds 13 reactions and 15 genes.
The model file names no subsystems; reactions are grouped by the subsystem or pathway that their identifiers have in BiGG, VMH, KEGG or MetaCyc, so a group may be only a fragment of its pathway.

1. Aspartate kinase (ASPK), EC 2.7.2.4
   L-Aspartate + ATP ⇌ 4-Phospho-L-aspartate + ADP  (cytosol)
   Genes: WP_090028545.1 or WP_090030383.1

2. Aspartate-semialdehyde dehydrogenase (ASAD), EC 1.2.1.11
   L-Aspartate 4-semialdehyde + NADP+ + Phosphate ⇌ 4-Phospho-L-aspartate + H+ + NADPH  (cytosol)
   Genes: WP_090029000.1

3. L-allo-threonine dehydrogenase (ATHRDHr), EC 1.1.1.381
   L-Allo-threonine + NADP+ ⇌ L-2-Amino-3-oxobutanoate + H+ + NADPH  (cytosol)

4. Homoserine dehydrogenase (NADPH) (HSDy), EC 1.1.1.3
   L-Homoserine + NADP+ ⇌ L-Aspartate 4-semialdehyde + H+ + NADPH  (cytosol)
   Genes: WP_090027096.1

5. Dihydrodipicolinate synthase (DHDPS)
   L-Aspartate 4-semialdehyde + Pyruvate → 2,3-Dihydrodipicolinate + H+ + 2 H2O  (cytosol)
   Genes: WP_090029383.1

6. Dihydrodipicolinate reductase (NADPH) (DHDPRy), EC 1.3.1.26
   2,3-Dihydrodipicolinate + H+ + NADPH → NADP+ + 2,3,4,5-Tetrahydrodipicolinate  (cytosol)
   Genes: WP_090028724.1

7. Tetrahydrodipicolinate succinylase (THDPS), EC 2.3.1.117
   H2O + Succinyl-CoA + 2,3,4,5-Tetrahydrodipicolinate → CoA + N-Succinyl-2-L-amino-6-oxoheptanedioate  (cytosol)
   Genes: WP_090029329.1

8. Succinyldiaminopimelate transaminase (SDPTA), EC 2.6.1.17
   2-Oxoglutarate + N-Succinyl-LL-2,6-diaminoheptanedioate ⇌ L-Glutamate + N-Succinyl-2-L-amino-6-oxoheptanedioate  (cytosol)
   Genes: WP_090028609.1 or WP_090029235.1

9. Homoserine kinase (HSK), EC 2.7.1.39
   ATP + L-Homoserine → ADP + H+ + O-Phospho-L-homoserine  (cytosol)

10. Threonine synthase (THRS), EC 4.2.3.1
   H2O + O-Phospho-L-homoserine → Phosphate + L-Threonine  (cytosol)
   Genes: WP_090028532.1

11. Succinyl-diaminopimelate desuccinylase (SDPDS), EC 3.5.1.18
   H2O + N-Succinyl-LL-2,6-diaminoheptanedioate → LL-2,6-Diaminoheptanedioate + Succinate  (cytosol)
   Genes: WP_090026027.1 or WP_090028992.1 or WP_090029324.1

12. Diaminopimelate epimerase (DAPE), EC 5.1.1.7
   LL-2,6-Diaminoheptanedioate ⇌ Meso-2,6-Diaminoheptanedioate  (cytosol)
   Genes: WP_090029366.1

13. Diaminopimelate decarboxylase (DAPDC), EC 4.1.1.20
   Meso-2,6-Diaminoheptanedioate + H+ → CO2 + L-Lysine  (cytosol)
   Genes: WP_090027392.1